A KEGG organism pathway
Organism: Takifugu rubripes (torafugu) (Eukaryotes > Animals > Fishes > other Teleostei)
Projected from a reference pathway through KEGG orthologs, so not all of it need apply to this organism.

Interactions and regulation (reference wiring, genes placed by orthology):
- 101065226 [INS] activates igf1ra/igf1rb.
- igf1 activates igf1ra/igf1rb.
- Progesterone is linked to pgr, ar/101067852 [AR] and aurka (relation type not given).
- aurka activates cpeb1 group (cpeb1, cpeb4b, cpeb3, cpeb2, 101068848 [CPEB]) by phosphorylation.
- plk1 activates cpeb1 group by phosphorylation.
- mos activates map2k1 by phosphorylation.
- mos inhibits pkmyt1 by phosphorylation.
- map2k1 activates mapk1/mapk3 by phosphorylation.
- mapk1/mapk3 activates rps6ka1/rps6kal/101070821 [RPS6KA] by phosphorylation.
- rps6ka1/rps6kal/101070821 [RPS6KA] activates bub1 by phosphorylation.
- rps6ka1/rps6kal/101070821 [RPS6KA] inhibits pkmyt1 by phosphorylation.
- pkmyt1 inhibits 101064374 [CDK1]/115248355 [CDK1] by phosphorylation.
- bub1 activates mad2l1/mad1l1/mad2l2.
- bub1 acts indirectly on sgo1.
- mad2l1/mad1l1/mad2l2 inhibits anapc1 group (anapc1, anapc2, cdc27, anapc4, anapc5, cdc16, anapc7, cdc23, anapc10, anapc11, cdc26, anapc13, anapc15, anapc16) by phosphorylation.
- sgo1 binds the complex of ppp2r5d group (ppp2r5d, ppp2r5ca, ppp2r5a, ppp2r5eb, ppp2r5b, 101069307 [PPP2R5]) + ppp2r1bb/ppp2cab/ppp2cb.
- The complex of ppp2r5d group + ppp2r1bb/ppp2cab/ppp2cb activates rec8.
- cth1 inhibits fbxo5.
- fbxo5 inhibits 101065248 [CDC20] group (101065248 [CDC20], 101063487 [CDC20], 105418829 [CDC20], 115247534 [CDC20]).
- calm2a group (calm2a, calm3a, calml4a, calml4b, 101068488 [CALM], 101064505 [CALM]) activates ppp3ccb group (ppp3ccb, ppp3cb, ppp3ca, ppp3cca, ppp3r1b, ppp3r1, 101073266 [PPP3C]) and camk2b2 group (camk2b2, camk2g2, camk2a, camk2d2, camk2b1, 101073370 [CAMK2]).
- ppp3ccb group activates the complex of anapc1 group + 101065248 [CDC20] group by dephosphorylation.
- The complex of anapc1 group + 101065248 [CDC20] group inhibits pttg1 and ccnb1 by ubiquitination.
- pttg1 inhibits espl1.
- espl1 inhibits rec8.
- camk2b2 group inhibits fbxo43 by phosphorylation.
- fbxo43 inhibits 101065248 [CDC20] group.
- The complex of cul1 group (cul1, skp1, 101079814 [RBX1], 115248454 [RBX1], 115249889 [RBX1], 115249890 [RBX1]) + fbxw11a inhibits fbxo5.
- The complex of cul1 group + fbxw11a inhibits fbxo43.
- The complex of ccne2 group (ccne2, 105419021 [CCNE], 101070487 [CCNE], 101065632 [CCNE], 101063185 [CCNE], 115251941 [CCNE], 115252159 [CCNE], 115252218 [CCNE]) + cdk2 inhibits anapc1 group by phosphorylation.
- ppp2r1bb/ppp2cab/ppp2cb activates fbxo43 by dephosphorylation.
- plk1 inhibits fbxo43 by phosphorylation.
- The complex of cul1 group + fbxw11a inhibits fbxo43.
- The complex of anapc1 group + 101065248 [CDC20] group inhibits 101074416 [CCNB2]/101076205 [CCNB2]/101065671 [CCNB2] by ubiquitination.
- The complex of 101064374 [CDK1]/115248355 [CDK1] + 101074416 [CCNB2]/101076205 [CCNB2]/101065671 [CCNB2] activates slka/101063458 [SLK] and cpeb1 group by phosphorylation.
- slka/101063458 [SLK] activates plk1 by phosphorylation.
- The complex of anapc1 group + 101065248 [CDC20] group inhibits 101074416 [CCNB2]/101076205 [CCNB2]/101065671 [CCNB2] and pttg1 by ubiquitination.
- The complex of ccnb1 + 101064374 [CDK1]/115248355 [CDK1] inhibits fbxo43 by phosphorylation.

Genes:
- 101065226: insulin [K04526]
- igf1 (100462939): insulin-like growth factor I precursor [K05459]
- igf1ra (101063427): insulin-like growth factor 1 receptor [K05087; EC 2.7.10.1]
- igf1rb (101079603): insulin-like growth factor 1 receptor isoform X1 [K05087; EC 2.7.10.1]
- pgr (101066882): progesterone receptor isoform X1 [K08556]
- ar (101080066): androgen receptor-like isoform X2 [K08557]
- 101067852: androgen receptor isoform X2 [K08557]
- adcy1 (101074661): adenylate cyclase type 1 isoform X1 [K08041; EC 4.6.1.1]
- adcy2a (101077175): adenylate cyclase type 2-like [K08042; EC 4.6.1.1]
- adcy2b (101074943): adenylate cyclase type 2-like isoform X1 [K08042; EC 4.6.1.1]
- adcy3a (101066423): adenylate cyclase type 3 isoform X1 [K08043; EC 4.6.1.1]
- adcy5 (101070040): adenylate cyclase type 5 isoform X1 [K08045; EC 4.6.1.1]
- 115248177: LOW QUALITY PROTEIN: adenylate cyclase type 6-like [K08046; EC 4.6.1.1]
- 101067605: adenylate cyclase type 6-like [K08046; EC 4.6.1.1]
- adcy6a (101077549): adenylate cyclase type 6 isoform X1 [K08046; EC 4.6.1.1]
- adcy7 (101066272): adenylate cyclase type 7 isoform X1 [K08047; EC 4.6.1.1]
- 101073369: adenylate cyclase type 8-like [K08048; EC 4.6.1.1]
- 101073390: adenylate cyclase type 8-like [K08048; EC 4.6.1.1]
- adcy8 (101076392): adenylate cyclase type 8 isoform X1 [K08048; EC 4.6.1.1]
- adcy9b (101078598): adenylate cyclase type 9 isoform X2 [K08049; EC 4.6.1.1]
- 101074204: adenylate cyclase type 9-like isoform X1 [K08049; EC 4.6.1.1]
- prkacaa (101069822): cAMP-dependent protein kinase catalytic subunit alpha isoform X3 [K04345; EC 2.7.11.11]
- 101067856: cAMP-dependent protein kinase catalytic subunit alpha isoform X1 [K04345; EC 2.7.11.11]
- prkacbb (101066292): cAMP-dependent protein kinase catalytic subunit beta isoform X2 [K04345; EC 2.7.11.11]
- prkacba (101062935): cAMP-dependent protein kinase catalytic subunit alpha isoform X1 [K04345; EC 2.7.11.11]
- aurka (101066448): aurora kinase A [K11481; EC 2.7.11.1]
- cpeb1 (101075024): cytoplasmic polyadenylation element-binding protein 1 isoform X1 [K02602]
- cpeb4b (101075391): cytoplasmic polyadenylation element-binding protein 4 isoform X1 [K02602]
- cpeb3 (101065805): cytoplasmic polyadenylation element-binding protein 3 isoform X1 [K02602]
- 101068848: cytoplasmic polyadenylation element-binding protein 4-like isoform X1 [K02602]
- cpeb2 (101070378): cytoplasmic polyadenylation element-binding protein 2 isoform X2 [K02602]
- mos (101067521): proto-oncogene serine/threonine-protein kinase mos [K04367; EC 2.7.11.1]
- map2k1 (101063584): dual specificity mitogen-activated protein kinase kinase 1 [K04368; EC 2.7.12.2]
- mapk1 (101078496): mitogen-activated protein kinase 1 [K04371; EC 2.7.11.24]
- mapk3 (101066563): mitogen-activated protein kinase 1-like [K04371; EC 2.7.11.24]
- 101070821: ribosomal protein S6 kinase alpha-3 isoform X4 [K04373; EC 2.7.11.1]
- rps6ka1 (101071645): ribosomal protein S6 kinase alpha-1 isoform X1 [K04373; EC 2.7.11.1]
- rps6kal (101069910): ribosomal protein S6 kinase alpha-6 isoform X1 [K04373; EC 2.7.11.1]
- pkmyt1 (101068446): membrane-associated tyrosine- and threonine-specific cdc2-inhibitory kinase [K06633; EC 2.7.11.1]
- ywhaq (101063495): 14-3-3 protein theta [K16197]
- 101067448: 14-3-3 protein beta/alpha-1 [K16197]
- ywhaz (101075448): 14-3-3 protein zeta/delta [K16197]
- 101070983: 14-3-3 protein beta/alpha-A-like [K16197]
- 101063623: 14-3-3 protein beta/alpha-1 [K16197]
- 101077875: 14-3-3 protein epsilon [K06630]
- ywhae1 (101065135): 14-3-3 protein epsilon [K06630]
- ywhag2 (101079903): 14-3-3 protein gamma-B [K16198]
- ywhag1 (101078653): 14-3-3 protein gamma-1-like [K16198]
- spdya (101067758): speedy protein A isoform X3 [K08694]
- 101064374: cyclin-dependent kinase 1 [K02087; EC 2.7.11.22, 2.7.11.23]
- 115248355: cyclin-dependent kinase 1-like [K02087; EC 2.7.11.22, 2.7.11.23]
- cdk2 (101062041): cyclin-dependent kinase 2 [K02206; EC 2.7.11.22]
- mapk14a (101067377): mitogen-activated protein kinase 14-like isoform X1 [K04441; EC 2.7.11.24]
- mapk13 (101074026): mitogen-activated protein kinase 13-like [K04441; EC 2.7.11.24]
- mapk12a (101062695): mitogen-activated protein kinase 12 isoform X2 [K04441; EC 2.7.11.24]
- mapk12b (101068715): mitogen-activated protein kinase 12-like isoform X1 [K04441; EC 2.7.11.24]
- mapk11 (101064045): mitogen-activated protein kinase 11-like [K04441; EC 2.7.11.24]
- mapk14b (101074428): mitogen-activated protein kinase 14 isoform X2 [K04441; EC 2.7.11.24]
- ppp1caa (101064018): protein phosphatase 1, catalytic subunit, alpha isozyme a [K06269; EC 3.1.3.16]
- 101073968: serine\/threonine-protein phosphatase PP1-beta catalytic subunit isoform X1 [K06269; EC 3.1.3.16]
- ppp1cb (101062384): serine/threonine-protein phosphatase PP1-beta catalytic subunit [K06269; EC 3.1.3.16]
- ppp1cab (101069117): protein phosphatase 1, catalytic subunit, alpha isozyme b [K06269; EC 3.1.3.16]
- ppp1cc (101074599): serine/threonine-protein phosphatase PP1-gamma catalytic subunit [K06269; EC 3.1.3.16]
- 101063458: serine/threonine-protein kinase 10-like [K08836; EC 2.7.11.1]
- slka (101066102): STE20-like serine/threonine-protein kinase isoform X1 [K08836; EC 2.7.11.1]
- plk1 (101072492): serine/threonine-protein kinase PLK1 isoform X2 [K06631; EC 2.7.11.21]
- 101074416: G2/mitotic-specific cyclin-B2-like isoform X1 [K21770]
- 101076205: G2/mitotic-specific cyclin-B2-like [K21770]
- 101065671: cyclin N-terminal domain-containing protein 2-like [K21770]
- cth1 (101079369): mRNA decay activator protein ZFP36L2-like [K13056]
- 101079814: RING-box protein 1 [K03868; EC 2.3.2.32]
- 115248454: E3 ubiquitin-protein ligase RBX1 [K03868; EC 2.3.2.32]
- 115249889: E3 ubiquitin-protein ligase RBX1 [K03868; EC 2.3.2.32]
- 115249890: RING-box protein 1-like [K03868; EC 2.3.2.32]
- cul1 (101068951): LOW QUALITY PROTEIN: cullin-1 [K03347]
- skp1 (101068627): S-phase kinase-associated protein 1 [K03094]
- fbxw11a (101067263): F-box/WD repeat-containing protein 11 isoform X2 [K03362]
- fbxo5 (101075441): F-box only protein 5 [K10292]
- anapc1 (101075221): anaphase-promoting complex subunit 1 [K03348]
- anapc2 (101067199): anaphase-promoting complex subunit 2 [K03349]
- cdc27 (101075998): cell division cycle protein 27 homolog isoform X1 [K03350]
- anapc4 (101071757): anaphase-promoting complex subunit 4 [K03351]
- anapc5 (101078115): anaphase-promoting complex subunit 5 [K03352]
- cdc16 (101075212): cell division cycle protein 16 homolog [K03353]
- anapc7 (101073930): anaphase-promoting complex subunit 7 [K03354]
- cdc23 (101071602): cell division cycle protein 23 homolog [K03355]
- anapc10 (101078208): anaphase-promoting complex subunit 10 [K03357]
- anapc11 (101076437): anaphase-promoting complex subunit 11 [K03358]
- cdc26 (101078078): LOW QUALITY PROTEIN: anaphase-promoting complex subunit CDC26 [K03359]
- anapc13 (101074048): anaphase-promoting complex subunit 13 [K12456]
- anapc15 (101061954): anaphase-promoting complex subunit 15 isoform X1 [K25228]
- anapc16 (101062223): anaphase-promoting complex subunit 16 [K25229]
- 101065248: cell division cycle protein 20 homolog isoform X1 [K03363]
- 101063487: cell division cycle protein 20 homolog [K03363]
- 105418829: cell division cycle protein 20 homolog B [K03363]
- 115247534: cell division cycle protein 20 homolog B-like [K03363]
- fbxo43 (101062755): F-box only protein 43 [K10318]
- pttg1 (101072182): securin-like [K06635]
- espl1 (101077884): separin isoform X1 [K02365; EC 3.4.22.49]
- rec8 (101075420): meiotic recombination protein REC8 homolog [K13054]
- smc1a (101063119): structural maintenance of chromosomes protein 1A [K06636]
- smc1b (446076): SMC1 beta protein [K06636]
- smc3 (445960): structural maintenance of chromosomes protein 3 [K06669]
- ccnb1 (101074701): G2/mitotic-specific cyclin-B1 [K05868]
- ccnb1 (115250234): LOW QUALITY PROTEIN: G2/mitotic-specific cyclin-B1-like [K05868]
- bub1 (101077348): mitotic checkpoint serine/threonine-protein kinase BUB1 isoform X1 [K02178; EC 2.7.11.1]
- mad2l1 (101063203): mitotic spindle assembly checkpoint protein MAD2A [K02537]
- mad2l2 (101066699): mitotic spindle assembly checkpoint protein MAD2B [K13728]
- mad1l1 (101073394): mitotic spindle assembly checkpoint protein MAD1 [K06679]
- ccne2 (101070855): G1/S-specific cyclin-E2 isoform X1 [K06626]
- 105419021: G1/S-specific cyclin-E1-like [K06626]
- 101070487: G1/S-specific cyclin-E1-like [K06626]
- 101065632: G1/S-specific cyclin-E1-like isoform X1 [K06626]
- 101063185: G1/S-specific cyclin-E1-like isoform X1 [K06626]
- 115251941: G1/S-specific cyclin-E1-like isoform X1 [K06626]
- 115252159: G1/S-specific cyclin-E1-like isoform X1 [K06626]
- 115252218: G1/S-specific cyclin-E1-like [K06626]
- sgo1 (101066500): shugoshin 1 isoform X1 [K11580]
- ppp2r5d (101071195): serine/threonine-protein phosphatase 2A 56 kDa regulatory subunit delta isoform [K11584]
- ppp2r5ca (101068898): serine/threonine-protein phosphatase 2A 56 kDa regulatory subunit gamma isoform isoform X1 [K11584]
- ppp2r5a (101063455): serine/threonine-protein phosphatase 2A 56 kDa regulatory subunit alpha isoform [K11584]
- 101069307: serine/threonine-protein phosphatase 2A 56 kDa regulatory subunit gamma isoform isoform X2 [K11584]
- ppp2r5eb (101073717): serine/threonine-protein phosphatase 2A 56 kDa regulatory subunit epsilon isoform isoform X2 [K11584]
- ppp2r5b (101071993): serine/threonine-protein phosphatase 2A 56 kDa regulatory subunit beta isoform [K11584]
- ppp2r1bb (101075238): serine/threonine-protein phosphatase 2A 65 kDa regulatory subunit A beta isoform [K03456]
- ppp2cab (101068850): serine/threonine-protein phosphatase 2A catalytic subunit alpha isoform [K04382; EC 3.1.3.16]
- ppp2cb (101065017): serine/threonine-protein phosphatase 2A catalytic subunit beta isoform [K04382; EC 3.1.3.16]
- plcz1 (100533176): 1-phosphatidylinositol 4,5-bisphosphate phosphodiesterase zeta-1 isoform X1 [K05861; EC 3.1.4.11]
- itpr1b (101071755): inositol 1,4,5-trisphosphate receptor type 1 isoform X10 [K04958]
- 101074739: inositol 1,4,5-trisphosphate receptor type 1 isoform X1 [K04958]
- itpr2 (101063873): inositol 1,4,5-trisphosphate receptor type 2 [K04959]
- itpr3 (101074918): LOW QUALITY PROTEIN: inositol 1,4,5-trisphosphate receptor type 3 [K04960]
- calm2a (101074696): calmodulin-2 [K02183]
- calm3a (101072558): calmodulin-3 [K02183]
- 101068488: calmodulin [K02183]
- 101064505: calmodulin-alpha-like [K02183]
- calml4a (101076134): calmodulin-like protein 4 [K02183]
- calml4b (115251026): calmodulin-like protein 4 [K02183]
- ppp3ccb (101074783): serine/threonine-protein phosphatase 2B catalytic subunit gamma isoform-like isoform X1 [K04348; EC 3.1.3.16]
- ppp3cb (101070452): serine/threonine-protein phosphatase 2B catalytic subunit alpha isoform isoform X1 [K04348; EC 3.1.3.16]
- ppp3ca (101073844): serine/threonine-protein phosphatase 2B catalytic subunit alpha isoform-like isoform X1 [K04348; EC 3.1.3.16]
- ppp3cca (101072650): serine/threonine-protein phosphatase 2B catalytic subunit gamma isoform-like isoform X3 [K04348; EC 3.1.3.16]
- 101073266: serine/threonine-protein phosphatase 2B catalytic subunit alpha isoform [K04348; EC 3.1.3.16]
- ppp3r1b (101071292): calcineurin subunit B type 1-like [K06268]
- ppp3r1 (101074110): calcineurin subunit B type 1 [K06268]
- camk2b2 (101068297): calcium/calmodulin-dependent protein kinase type II subunit beta isoform X5 [K04515; EC 2.7.11.17]
- camk2g2 (101064236): calcium/calmodulin-dependent protein kinase type II subunit gamma isoform X2 [K04515; EC 2.7.11.17]
- 101073370: calcium/calmodulin-dependent protein kinase type II delta 1 chain isoform X7 [K04515; EC 2.7.11.17]
- camk2a (101062260): calcium/calmodulin-dependent protein kinase type II subunit alpha isoform X1 [K04515; EC 2.7.11.17]
- camk2d2 (101071995): calcium/calmodulin-dependent protein kinase type II delta 2 chain isoform X1 [K04515; EC 2.7.11.17]
- camk2b1 (101061448): calcium/calmodulin-dependent protein kinase type II subunit gamma-like isoform X1 [K04515; EC 2.7.11.17]

Compounds on the reference map, across all species:
Calcium cation; Progesterone; 3',5'-Cyclic AMP; D-myo-Inositol 1,4,5-trisphosphate

This pathway is Oocyte meiosis - Takifugu rubripes (torafugu).
KEGG pathway tru04114
Class: Cellular Processes > Cell growth and death

During meiosis, a single round of DNA replication is followed by two rounds of chromosome segregation, called meiosis I and meiosis II. At meiosis I, homologous chromosomes recombine and then segregate to opposite poles, while the sister chromatids segregate from each other at meoisis II. In vertebrates, immature oocytes are arrested at the PI (prophase of meiosis I). The resumption of meiosis is stimulated by progesterone, which carries the oocyte through two consecutive M-phases (MI and MII) to a second arrest at MII. The key activity driving meiotic progression is the MPF (maturation-promoting factor), a heterodimer of CDC2 (cell division cycle 2 kinase) and cyclin B. In PI-arrested oocytes, MPF is initially inactive and is activated by the dual-specificity CDC25C phosphatase as the result of new synthesis of Mos induced by progesterone. MPF activation mediates the transition from the PI arrest to MI. The subsequent decrease in MPF levels, required to exit from MI into interkinesis, is induced by a negative feedback loop, where CDC2 brings about the activation of the APC (anaphase-promoting complex), which mediates destruction of cyclin B. Re-activation of MPF for MII requires re-accumulation of high levels of cyclin B as well as the inactivation of the APC by newly synthesized Emi2 and other components of the CSF (cytostatic factor), such as cyclin E or high levels of Mos. CSF antagonizes the ubiquitin ligase activity of the APC, preventing cyclin B destruction and meiotic exit until fertilization occurs. Fertilization triggers a transient increase in cytosolic free Ca2+, which leads to CSF inactivation and cyclin B destruction through the APC. Then eggs are released from MII into the first embryonic cell cycle.

Related pathways:
- MAPK signaling pathway; Ubiquitin mediated proteolysis; Progesterone-mediated oocyte maturation
